Organism: Variibacter gotjawalensis GJW-30, genome GCF_002355335.1 (Alphaproteobacteria); 22 of 26 orthologous groups of one pathway present.

- AlaS, Alanyl-tRNA synthetase (COG0013; EC 6.1.1.7): GJW30_RS11390 (WP_096355374.1, 886 aa)
- ArgS, Arginyl-tRNA synthetase (COG0018; EC 6.1.1.19): GJW30_RS14350 (WP_096356461.1, 596 aa)
- AspS, Aspartyl-tRNA synthetase (COG0173; EC 6.1.1.12): GJW30_RS17365 (WP_096357562.1, 591 aa)
- CysS, Cysteinyl-tRNA synthetase (COG0215; EC 6.1.1.16): GJW30_RS18380 (WP_096358914.1, 461 aa)
- GatA, Asp-tRNAAsn/Glu-tRNAGln amidotransferase A subunit or related amidase (COG0154; EC 6.3.5.7): GJW30_RS00710 (WP_096350503.1, 484 aa), GJW30_RS00810 (WP_096350535.1, 469 aa), GJW30_RS06090 (WP_096352987.1, 448 aa), GJW30_RS08275 (WP_096354088.1, 610 aa), GJW30_RS08420 (WP_096354150.1, 468 aa), GJW30_RS10920 (WP_096355206.1, 432 aa), GJW30_RS13035 (WP_096355999.1, 461 aa), GJW30_RS13955 (WP_096356322.1, 504 aa), GJW30_RS14740 (WP_096356599.1, 467 aa), GJW30_RS16070 (WP_197703736.1, 420 aa), GJW30_RS20555 (WP_096358242.1, 480 aa)
- GatB, Asp-tRNAAsn/Glu-tRNAGln amidotransferase B subunit (COG0064): GJW30_RS13975 (WP_096356330.1, 484 aa)
- GatC, Asp-tRNAAsn/Glu-tRNAGln amidotransferase C subunit (COG0721): GJW30_RS13950 (WP_096356320.1, 95 aa)
- GlyS, Glycyl-tRNA synthetase beta subunit (COG0751; EC 6.1.1.14): GJW30_RS07970 (WP_096353919.1, 745 aa), GJW30_RS07975 (WP_096353922.1, 158 aa)
- GlyQ, Glycyl-tRNA synthetase alpha subunit (COG0752; EC 6.1.1.14): GJW30_RS07960 (WP_096353913.1, 309 aa)
- HisS, Histidyl-tRNA synthetase (COG0124; EC 6.1.1.21): GJW30_RS06330 (WP_096353110.1, 495 aa)
- IleS, Isoleucyl-tRNA synthetase (COG0060; EC 6.1.1.5): GJW30_RS07310 (WP_096353607.1, 1010 aa)
- LeuS, Leucyl-tRNA synthetase (COG0495; EC 6.1.1.4): GJW30_RS03710 (WP_096351790.1, 888 aa)
- LysS, Lysyl-tRNA synthetase (class I) (COG1384; EC 6.1.1.6): GJW30_RS01110 (WP_096350646.1, 544 aa)
- MetG, Methionyl-tRNA synthetase (COG0143; EC 6.1.1.10): GJW30_RS04585 (WP_096358656.1, 559 aa), GJW30_RS15025 (WP_096356697.1, 517 aa)
- PheS, Phenylalanyl-tRNA synthetase alpha subunit (COG0016; EC 6.1.1.20): GJW30_RS11660 (WP_096355468.1, 360 aa)
- PheT, Phenylalanyl-tRNA synthetase beta subunit (COG0072; EC 6.1.1.20): GJW30_RS11670 (WP_096355472.1, 805 aa)
- ProS, Prolyl-tRNA synthetase (COG0442; EC 6.1.1.15): GJW30_RS13900 (WP_096356299.1, 444 aa)
- SerS, Seryl-tRNA synthetase (COG0172; EC 6.1.1.11): GJW30_RS14395 (WP_096356475.1, 477 aa)
- TrpS, Tryptophanyl-tRNA synthetase (COG0180; EC 6.1.1.2): GJW30_RS02750 (WP_096351335.1, 343 aa)
- TyrS, Tyrosyl-tRNA synthetase (COG0162; EC 6.1.1.1): GJW30_RS16970 (WP_096357426.1, 416 aa)
- ThrS, Threonyl-tRNA synthetase (COG0441; EC 6.1.1.3): GJW30_RS13560 (WP_172887641.1, 652 aa)
- ValS, Valyl-tRNA synthetase (COG0525; EC 6.1.1.9): GJW30_RS14280 (WP_096356435.1, 921 aa)
Not found in this genome: AsnS (COG0017), GRS1 (COG0423), LysU (COG1190), SepRS (COG2024)

Pathway or system: Aminoacyl-tRNA synthetases.
